A KEGG organism pathway
Organism: Odocoileus virginianus (white-tailed deer) (Eukaryotes > Animals > Mammals > Artiodactyla)
Derived from the reference map by orthology, which does not show that the pathway is active here.

Reactions
2-Oxo-3-hydroxy-4-phosphobutanoate <=> O-Phospho-4-hydroxy-L-threonine. O-Phospho-4-hydroxy-L-threonine + 2-Oxoglutarate <=> 2-Oxo-3-hydroxy-4-phosphobutanoate + L-Glutamate (R05085, EC 2.6.1.52). Catalysed by phosphoserine aminotransferase: PSAT1 (110136443).
Pyridoxine phosphate => Pyridoxal phosphate. Pyridoxine phosphate + Oxygen <=> Hydrogen peroxide + Pyridoxal phosphate (R00278, EC 1.4.3.5). Catalysed by pyridoxamine 5'-phosphate oxidase: PNPO (110123058).
Pyridoxal => Pyridoxal phosphate. ATP + Pyridoxal <=> ADP + Pyridoxal phosphate (R00174, EC 2.7.1.35). Catalysed by pyridoxine kinase: PDXK (110131149).
Pyridoxal phosphate => Pyridoxal. Pyridoxal phosphate + H2O <=> Pyridoxal + Orthophosphate (R00173, EC 3.1.3.74). Catalysed by pyridoxal phosphatase: PDXP (110138995); pyridoxal phosphate phosphatase PHOSPHO2: PHOSPHO2 (110129436).
Pyridoxine <=> Pyridoxal. Pyridoxine + Oxygen <=> Pyridoxal + Hydrogen peroxide (R01711, EC 1.4.3.5). Catalysed by pyridoxamine 5'-phosphate oxidase: PNPO.
Pyridoxine => Pyridoxine phosphate. ATP + Pyridoxine <=> ADP + Pyridoxine phosphate (R01909, EC 2.7.1.35). Catalysed by pyridoxine kinase: PDXK.
Pyridoxine phosphate => Pyridoxine. Pyridoxine + Orthophosphate <=> Pyridoxine phosphate + H2O (R01911, EC 3.1.3.74). Catalysed by pyridoxal phosphatase: PDXP; pyridoxal phosphate phosphatase PHOSPHO2: PHOSPHO2.
Pyridoxamine phosphate => Pyridoxal phosphate. Pyridoxamine phosphate + H2O + Oxygen <=> Pyridoxal phosphate + Ammonia + Hydrogen peroxide (R00277, EC 1.4.3.5). Catalysed by pyridoxamine 5'-phosphate oxidase: PNPO.
Pyridoxamine <=> Pyridoxal. Pyridoxamine + H2O + Oxygen <=> Pyridoxal + Ammonia + Hydrogen peroxide (R01710, EC 1.4.3.5). Catalysed by pyridoxamine 5'-phosphate oxidase: PNPO.
Pyridoxamine => Pyridoxamine phosphate. ATP + Pyridoxamine <=> ADP + Pyridoxamine phosphate (R02493, EC 2.7.1.35). Catalysed by pyridoxine kinase: PDXK.
Pyridoxamine phosphate => Pyridoxamine. Pyridoxamine + Orthophosphate <=> Pyridoxamine phosphate + H2O (R02494, EC 3.1.3.74). Catalysed by pyridoxal phosphatase: PDXP; pyridoxal phosphate phosphatase PHOSPHO2: PHOSPHO2.

Name of this pathway: Vitamin B6 metabolism - Odocoileus virginianus (white-tailed deer)
KEGG pathway ovr00750
Class: Metabolism > Metabolism of cofactors and vitamins
